Pathway: Cyanoamino acid metabolism - Undibacterium sp. KW1
KEGG pathway und00460
Organism: Undibacterium sp. KW1 (Prokaryotes > Bacteria > Betaproteobacteria > Undibacterium)
Projected from a reference pathway through KEGG orthologs, so not all of it need apply to this organism.
Only part of this genome's gene assignments is listed here.
Class: Metabolism > Metabolism of other amino acids

Reactions
- L-Asparagine => L-Aspartate. L-Asparagine + H2O <=> L-Aspartate + Ammonia (R00485, EC 3.5.1.1). Catalysed by L-asparaginase: UNDKW_5613; L-asparaginase / beta-aspartyl-peptidase: UNDKW_0974.
- 3-Cyano-L-alanine => gamma-Glutamyl-beta-cyanoalanine. 3-Cyano-L-alanine + L-Glutamate <=> gamma-Glutamyl-beta-cyanoalanine + H2O (R03970, EC 2.3.2.2). Catalysed by gamma-glutamyltranspeptidase / glutathione hydrolase: UNDKW_0631.
- 3-Aminopropiononitrile => gamma-Glutamyl-beta-aminopropiononitrile. 3-Aminopropiononitrile + L-Glutamate <=> gamma-Glutamyl-beta-aminopropiononitrile + H2O (R03971, EC 2.3.2.2). Catalysed by gamma-glutamyltranspeptidase / glutathione hydrolase: UNDKW_0631.
- Dhurrin => (S)-4-Hydroxymandelonitrile. Dhurrin + H2O <=> (S)-4-Hydroxymandelonitrile + beta-D-Glucose (R10035, EC 3.2.1.21). Catalysed by beta-glucosidase: UNDKW_0143, UNDKW_4170; beta-glucosidase: UNDKW_0139, UNDKW_1035.
- Glycine <=> L-Serine. 5,10-Methylenetetrahydrofolate + Glycine + H2O <=> Tetrahydrofolate + L-Serine (R00945, EC 2.1.2.1). Catalysed by glycine hydroxymethyltransferase: glyA1 (UNDKW_1392).
- Prunasin => Mandelonitrile. Prunasin + H2O <=> Mandelonitrile + D-Glucose (R02558, EC 3.2.1.21). Catalysed by beta-glucosidase: UNDKW_0143, UNDKW_4170; beta-glucosidase: UNDKW_0139, UNDKW_1035.
- Amygdalin => Prunasin. Prunasin + D-Glucose <=> Amygdalin + H2O (R02985, EC 3.2.1.21). Catalysed by beta-glucosidase: UNDKW_0143, UNDKW_4170; beta-glucosidase: UNDKW_0139, UNDKW_1035.
- Lotaustralin => (2R)-2-Hydroxy-2-methylbutanenitrile. Lotaustralin + H2O <=> (2R)-2-Hydroxy-2-methylbutanenitrile + beta-D-Glucose (R10039, EC 3.2.1.21). Catalysed by beta-glucosidase: UNDKW_0143, UNDKW_4170; beta-glucosidase: UNDKW_0139, UNDKW_1035.
- Linamarin => Acetone cyanohydrin. Linamarin + H2O <=> Acetone cyanohydrin + beta-D-Glucose (R10040, EC 3.2.1.21). Catalysed by beta-glucosidase: UNDKW_0143, UNDKW_4170; beta-glucosidase: UNDKW_0139, UNDKW_1035.
